Riboflavin biosynthesis in Nitrosovibrio tenuis

Class: Cofactor biosynthesis. Proteins placed by automatic annotation (unreviewed entries).

Sub-pathway: 2-hydroxy-3-oxobutyl phosphate from D-ribulose 5-phosphate
Step 1 of 1: 3,4-dihydroxy-2-butanone-4-phosphate synthase (EC 4.1.99.12). Genes: ribB (SAMN05216387_11624, A0A1H7RCL0)
  D-ribulose 5-phosphate = (2S)-2-hydroxy-3-oxobutyl phosphate + formate + H(+) [RHEA:18457]

Sub-pathway: 5-amino-6-(D-ribitylamino)uracil from GTP
Step 2 of 4: diaminohydroxyphosphoribosylaminopyrimidine deaminase (EC 3.5.4.26); 5-amino-6-(5-phosphoribosylamino)uracil reductase (EC 1.1.1.193). Genes: SAMN05216387_11628 (A0A1H7REC5)
  2,5-diamino-6-hydroxy-4-(5-phosphoribosylamino)-pyrimidine + H2O + H(+) = 5-amino-6-(5-phospho-D-ribosylamino)uracil + NH4(+) [RHEA:21868]
  5-amino-6-(5-phospho-D-ribitylamino)uracil + NADP(+) = 5-amino-6-(5-phospho-D-ribosylamino)uracil + NADPH + H(+) [RHEA:17845]

Sub-pathway: riboflavin from 2-hydroxy-3-oxobutyl phosphate and 5-amino-6-(D-ribitylamino)uracil
Step 1 of 2: 6,7-dimethyl-8-ribityllumazine synthase (EC 2.5.1.78). Genes: ribH (SAMN05216387_11623, A0A1H7RDW8)
  (2S)-2-hydroxy-3-oxobutyl phosphate + 5-amino-6-(D-ribitylamino)uracil = 6,7-dimethyl-8-(1-D-ribityl)lumazine + phosphate + 2 H2O + H(+) [RHEA:26152]
